CASP5: predicted functional interactions
Reactome functional interaction network. Organism: Homo sapiens.

- CASP5 has a predicted functional interaction (classifier score) with CASP4 (0.88).